Mycolic acid biosynthesis in Actinomadura rubrisoli

Class: Lipid metabolism. Proteins placed by automatic annotation (unreviewed entries).

Member: enoyl-[acyl-carrier-protein] reductase (NADH) (EC 1.3.1.9). Genes: fabI (E1298_44225, A0A4R4ZUX3)
  a 2,3-saturated acyl-[ACP] + NAD(+) = a (2E)-enoyl-[ACP] + NADH + H(+) [RHEA:10240]
